A KEGG organism pathway
Organism: Companilactobacillus futsaii (Prokaryotes > Bacteria > Bacilli > Companilactobacillus)
Derived from the reference map by orthology, which does not show that the pathway is active here.

## Reactions
* Pyruvate => (S)-2-Acetolactate. (S)-2-Acetolactate + CO2 <=> 2 Pyruvate (R00226, EC 2.2.1.6). Catalysed by acetolactate synthase I/II/III large subunit: alsS (FG051_02055).
* (S)-2-Acetolactate => (R)-Acetoin. (S)-2-Acetolactate <=> (R)-Acetoin + CO2 (R02948, EC 4.1.1.5). Catalysed by acetolactate decarboxylase: budA (FG051_02050).

The pathway described above: C5-Branched dibasic acid metabolism - Companilactobacillus futsaii
KEGG pathway lft00660
Class: Metabolism > Carbohydrate metabolism
